Protein homeostasis > ubiquitin-proteasome system > ubiquitin-fold protein conjugation > ubiquitin conjugation (ubiquitylation) > ubiquitin-ligase E3 activities > RING-domain E3 ligase activities > RING-H2-class ligase activities > ubiquitin protein ligase (BRIZ)
Arabidopsis thaliana, MapMan bin assignment (PLAZA 5.0)

Identifier: 19.2.2.1.4.3.3.4
Parent bin: Protein homeostasis > ubiquitin-proteasome system > ubiquitin-fold protein conjugation > ubiquitin conjugation (ubiquitylation) > ubiquitin-ligase E3 activities > RING-domain E3 ligase activities > RING-H2-class ligase activities

Genes assigned to this bin (2):
- BRIZ1 (zinc finger (ubiquitin-hydrolase) domain-containing protein)
- BRIZ2 (zinc finger (C3HC4-type RING finger) family protein)
